KBase model GCF_000767275.2: Porphyrin and chlorophyll metabolism
Organism: Fervidobacterium islandicum
23 reactions and 10 genes.
The model file names no subsystems; reactions are grouped by the subsystem or pathway that their identifiers have in BiGG, VMH, KEGG or MetaCyc, so a group may be only a fragment of its pathway.

- ATP + H+ + Cob(I)yrinate diamide <=> Triphosphate + Adenosyl cobyrinate diamide in the cytosol. ATP:cob(I)yrinic acid-a,c-diamide Cobeta-adenosyltransferase (EC 2.5.1.17), encoded by NA23_RS08475. KEGG R05220.
- ATP + H+ + Cobinamide <=> Triphosphate + Adenosyl cobinamide in the cytosol. ATP:cobinamide Cobeta-adenosyltransferase (EC 2.5.1.17), encoded by NA23_RS08475. KEGG R07268.
- ATP + Adenosyl cobinamide <=> ADP + H+ + Adenosyl cobinamide phosphate in the cytosol. Adenosyl cobinamide kinase (EC 2.7.1.156), encoded by NA23_RS08445. KEGG R05221.
- ATP + (R)-1-Aminopropan-2-yl phosphate + Adenosylcobyric acid <=> ADP + Phosphate + H+ + Adenosyl cobinamide phosphate in the cytosol. adenosylcobyric acid:(R)-1-aminopropan-2-yl phosphate ligase (EC 6.3.1.10), encoded by NA23_RS08465. KEGG R06529.
- GTP + Adenosyl cobinamide phosphate <=> PPi + H+ + Adenosylcobinamide-GDP in the cytosol. Adenosyl cobinamide phosphate guanyltransferase (EC 2.7.7.62), encoded by NA23_RS08445. KEGG R05222.
- alpha-Ribazole + Adenosylcobinamide-GDP <=> H+ + GMP + Calomide in the cytosol. Adenosylcobalamin 5'-phosphate synthase (EC 2.7.8.26), encoded by NA23_RS08455. KEGG R05223.
- GTP + Adenosyl cobinamide <=> GDP + H+ + Adenosyl cobinamide phosphate in the cytosol. rxn04413 (EC 2.7.1.156), encoded by NA23_RS08445. KEGG R06558.
- ATP + 1-Aminopropan-2-ol + Adenosylcobyric acid <=> ADP + Phosphate + H+ + Adenosyl cobinamide in the cytosol. adenosylcobyric acid:(R)-1-aminopropan-2-ol ligase (ADP-forming) (EC 6.3.1.10), encoded by NA23_RS08465. KEGG R07302.
- 4 H2O + 4 ATP + 4 L-Glutamine + Adenosyl cobyrinate diamide <=> 4 ADP + 4 Phosphate + 4 L-Glutamate + 4 H+ + Adenosylcobyric acid in the cytosol. adenosylcobyric acid synthase (glutamine-hydrolysing) (EC 6.3.5.10), encoded by NA23_RS08460. KEGG R05225.
- ATP + L-Glutamate + tRNA-Glu => PPi + AMP + H+ + L-Glutamyl-tRNA-Glu in the cytosol. L-Glutamate:tRNA(Glu) ligase (AMP-forming) (EC 6.1.1.17, 6.1.1.24), encoded by NA23_RS02630 and NA23_RS04835. KEGG R05578.
- H+ + L-Threonine phosphate => CO2 + (R)-1-Aminopropan-2-yl phosphate in the cytosol. L-threonine-O-3-phosphate carboxy-lyase (EC 4.1.1.81), encoded by NA23_RS08470. KEGG R06530.
- Nicotinate ribonucleotide + Dimethylbenzimidazole <=> H+ + Niacin + alpha-Ribazole 5'-phosphate in the cytosol. Nicotinate-nucleotide:dimethylbenzimidazole phospho-D-ribosyltransferase (EC 2.4.2.21), encoded by NA23_RS08440. KEGG R04148.
- H2O + alpha-Ribazole 5'-phosphate => Phosphate + alpha-Ribazole in the cytosol. alpha-ribazole 5-phosphate phosphatase (EC 3.1.3.73), no gene assigned. KEGG R04594.
- Protoporphyrin + Fe2+ => Heme + 2 H+ in the cytosol. protoheme ferro-lyase (protoporphyrin-forming) (EC 4.99.1.1), no gene assigned. KEGG R00310.
- 2 5-Aminolevulinate => 2 H2O + H+ + Porphobilinogen in the cytosol. 5-aminolevulinate hydro-lyase (adding 5-aminolevulinate and cyclizing; porphobilinogen-forming) (EC 4.2.1.24), no gene assigned. KEGG R00036.
- H2O + 4 Porphobilinogen => 4 NH3 + Hydroxymethylbilane in the cytosol. porphobilinogen:(4-[2-carboxyethyl]-3-[carboxymethyl]pyrrol-2-yl)methyltransferase (hydrolysing) (EC 2.5.1.61, 4.3.1.8), no gene assigned. KEGG R00084.
- Hydroxymethylbilane => H2O + UroporphyrinogenIII in the cytosol. Hydroxymethylbilane hydro-lyase(cyclizing) (EC 4.2.1.75), no gene assigned. KEGG R03165.
- 2 S-Adenosyl-L-methionine + UroporphyrinogenIII => 2 S-Adenosyl-homocysteine + H+ + Precorrin 2 in the cytosol. S-Adenosyl-L-methionine:uroporphyrin-III C-methyltransferase (EC 2.1.1.107), no gene assigned. KEGG R03194.
- NAD + Precorrin 2 => NADH + 2 H+ + Sirohydrochlorin in the cytosol. S-Adenosyl-L-methionine:uroporphyrin-III C-methyltransferase (EC 1.3.1.76), no gene assigned. KEGG R03947.
- Sirohydrochlorin + Fe2+ => 2 H+ + Siroheme in the cytosol. S-Adenosyl-L-methionine:uroporphyrin-III C-methyltransferase (EC 4.99.1.4), no gene assigned. KEGG R02864.
- 4 H+ + UroporphyrinogenIII => 4 CO2 + CoproporphyrinogenIII in the cytosol. Uroporphyrinogen-III carboxy-lyase (EC 4.1.1.37), no gene assigned. KEGG R03197.
- O2 + 2 H+ + CoproporphyrinogenIII <=> 2 H2O + 2 CO2 + ProtoporphyrinogenIX in the cytosol. Coproporphyrinogen:oxygen oxidoreductase(decarboxylating) (EC 1.3.3.3), encoded by NA23_RS09495. KEGG R03220.
- 6 H2O + 2 Protoporphyrin => 3 O2 + 2 ProtoporphyrinogenIX in the cytosol. Protoporphyrinogen-IX:oxygen oxidoreductase (EC 1.3.3.4), no gene assigned. KEGG R03222.